# RNA polymerase - Borrelia maritima
KEGG pathway bmat03020
Organism: Borrelia maritima (Prokaryotes > Bacteria > Spirochaetota > Borreliella)
Projected from a reference pathway through KEGG orthologs, so not all of it need apply to this organism.
Only part of this genome's gene assignments is listed here.
Class: Genetic Information Processing > Transcription

Genes
- DB723_02510: DNA-directed RNA polymerase subunit alpha [K03040; EC 2.7.7.6]
- rpoB (DB723_01905): DNA-directed RNA polymerase subunit beta [K03043; EC 2.7.7.6]
- rpoC (DB723_01900): DNA-directed RNA polymerase subunit beta' [K03046; EC 2.7.7.6]
